Cell wall organisation > hemicellulose > arabinogalactan > biosynthesis > beta-1,3-galactosyltransferase
Oryza sativa ssp. indica, MapMan bin assignment (PLAZA 5.0)

Identifier: 21.2.5.1.1
Parent bin: Cell wall organisation > hemicellulose > arabinogalactan > biosynthesis

Genes assigned to this bin (9):
- OsR498G0102441900.01
- OsR498G0203023900.01
- OsR498G0204137000.01
- OsR498G0306435600.01
- OsR498G0509955000.01
- OsR498G0510885600.01
- OsR498G0611653900.01
- OsR498G0613183300.01
- OsR498G0815078600.01
